Entner-Doudoroff pathway in Altericroceibacterium indicum

Class: Carbohydrate metabolism. Proteins placed by automatic annotation (unreviewed entries).

Member: phosphogluconate dehydratase (EC 4.2.1.12). Genes: edd (GRI39_00695, A0A845A5G7)
  6-phospho-D-gluconate = 2-dehydro-3-deoxy-6-phospho-D-gluconate + H2O [RHEA:17277]
